# protein > co-chaperones;protein > targeting > secretory pathway > ER;stress

Organism: Chlamydomonas reinhardtii
Source: MapMan bin assignment (MapMan 3, JGI v5.5)

protein > co-chaperones;protein > targeting > secretory pathway > ER;stress > abiotic (1):
CHLRE_16g657850v5

Parent bin: protein > co-chaperones;protein > targeting > secretory pathway
Child terms with annotated genes: protein > co-chaperones;protein > targeting > secretory pathway > ER;stress > abiotic (1)
